Organism: Malus domestica
Source: MapMan bin assignment (PLAZA 5.0)

Genes assigned to this bin (1):
- MD01G1133500

MapMan bin: Nutrient uptake > metal homeostasis > copper > regulation > copper homeostasis co-regulator (KIN17)
Identifier: 25.4.3.1.2
Parent bin: Nutrient uptake > metal homeostasis > copper > regulation
